Starch metabolism in Thermotoga neapolitana DSM 4359
Subsystem of EMBL GEMs Thermotoga neapolitana DSM 4359, a genome-scale metabolic model of Thermotoga neapolitana DSM 4359. It holds 3 reactions and 2 genes.
The model file names no subsystems; reactions are grouped by the subsystem or pathway that their identifiers have in BiGG, VMH, KEGG or MetaCyc, so a group may be only a fragment of its pathway.

- 499 H2O + Starch n=1200 repeat units (300 repeat units amylose, 900 repeat units amylopectin, corresponds to potatoe starch) -> 100 D-Glucose + 100 Maltose + 300 Maltotriose in the extracellular space. Starch hydrolysis by alpha-1,4-amylase and alpha-1,6 pullulanase, encoded by WP_015919265.1 and WP_038067107.1.
- 199 H2O + Amylose (n=300 repeat units, alpha-1,4-glc) -> 100 D-Glucose + 100 Maltose in the extracellular space. Amylose hydrolysis by alpha-1,4-amylase, encoded by WP_038067107.1.
- 399 H2O + Pullulan (n=1200 repeat units, alpha-1,4 and alph-1,6 bounds) -> 400 Maltotriose in the extracellular space. Pullulane hydrolysis by alpha-1,6 pullulanase and ?, encoded by WP_015919265.1.

Genes: WP_015919265.1, WP_038067107.1